1,6-anhydro-N-acetylmuramate degradation in Acinetobacter higginsii

Class: Amino-sugar metabolism. Proteins placed by automatic annotation (unreviewed entries).

Member: anhydro-N-acetylmuramic acid kinase (EC 2.7.1.170). Genes: anmK (F902_01220, N9T7R8)
  1,6-anhydro-N-acetyl-beta-muramate + ATP + H2O = N-acetyl-D-muramate 6-phosphate + ADP + H(+) [RHEA:24952]
